LOC104824460 targets
Tarenaya hassleriana, PlantRegMap

Product: transcription factor bHLH130-like
Method: promoter scan with the factor's binding motif, no further support

Genes with the motif in their promoter (403):
LOC104825078, LOC104820422, LOC104800893, LOC104821879, LOC104810696, TRNAK-UUU, LOC104803267, LOC104824366, LOC104802822, LOC104805086, LOC104801485, LOC104825454, LOC104805403, LOC104799367, LOC104826834, LOC104820993, LOC104804897, LOC104803828, LOC104827141, LOC104809818, LOC104802436, LOC104826879, LOC104808071, LOC104799014, LOC104810606,
LOC104806362, LOC104822706, LOC104800206, LOC104826964, LOC104808460, LOC104824796, LOC104816782, LOC104806297, LOC104825066, LOC104801712, LOC104827517, LOC104813036, LOC104825216, LOC104804908, LOC104815868, LOC104808872, LOC104826650, LOC104815649, LOC104825376, LOC104820433, LOC104802615, LOC104818465, LOC104824511, LOC104805711, LOC104810097,
LOC104813740, LOC104801705, LOC104802278, LOC104809489, LOC104816614, LOC104810124, LOC104818329, LOC104827229, LOC104824309, LOC104825333, LOC104812646, LOC104810975, LOC104812826, LOC104802375, LOC104824902, LOC104826283, LOC104813017, LOC104810979, LOC104805748, LOC104801291, LOC104827078, LOC104804996, TRNAH-GUG, LOC104809156, LOC104827009,
LOC104823012, LOC104803740, LOC104822572, LOC104826878, LOC104815344, LOC104806089, LOC104800001, LOC104803833, LOC104822891, LOC104827030, LOC104816058, LOC104820198, LOC104805440, LOC104809763, LOC104816669, LOC104802020, LOC104811817, LOC104823028, LOC104800534, LOC104802022, LOC104803846, LOC104800797, LOC104807872, LOC104805076, LOC104822368,
LOC104811482, LOC104808329, LOC104812936, LOC104812511, LOC104822943, LOC104827562, LOC104816681, LOC104819911, LOC104811997, LOC104825390, LOC104804906, LOC104824842, LOC104803300, LOC104817652, LOC104799462, LOC104818481, LOC104817681, LOC104799615, LOC104816061, LOC104803768, LOC104810977, LOC104810551, LOC104798787, LOC104809588, LOC104822770,
LOC104818500, LOC104824013, LOC104814873, LOC104823016, LOC104815708, LOC104806418, LOC104803414, LOC104826504, LOC104817882, LOC104825828, LOC104811293, LOC104811440, LOC104802493, LOC104810350, LOC104811468, LOC104807312, LOC104825530, LOC104827482, LOC104816451, LOC104821511, LOC104825983, LOC104808270, LOC104804288, LOC104801739, LOC104806509,
LOC104811175, LOC104799765, LOC104820709, LOC104803404, LOC104815121, LOC104811222, LOC104810878, LOC104806347, LOC104823056, LOC104808704, LOC104824512, LOC104801856, LOC104824785, LOC104801852, LOC104815437, LOC104808416, LOC104809712, LOC104813432, LOC104810395, LOC104821075, LOC104817713, LOC104809194, LOC104801836, LOC104808196, LOC104806847,
LOC104823284, LOC104826498, LOC104799299, LOC104821551, LOC104820436, LOC104822369, LOC104823089, LOC104815923, LOC104803136, LOC104800376, LOC104798791, LOC104807861, LOC104808390, LOC104806200, LOC104811209, LOC104810038, LOC104819042, LOC104822573, LOC104817084, LOC104827520, LOC104811269, LOC104799328, LOC104807977, LOC104800597, LOC104812322,
LOC104799867, LOC104817240, LOC104824848, LOC104827263, LOC104821838, LOC104827024, LOC104801384, LOC104805108, LOC104817400, LOC104821926, LOC104811670, LOC104814778, LOC104806027, LOC104812942, LOC104822138, LOC104807133, LOC104805137, LOC104799184, LOC104811681, LOC104815480, LOC104821041, LOC104821721, LOC104810063, LOC104804900, LOC104806201,
LOC104819384, LOC104812633, LOC104815235, LOC104809660, LOC104819975, LOC104818192, LOC104822761, LOC104806016, LOC104822730, LOC104811667, LOC104815886, LOC104802470, LOC104807250, LOC104821881, LOC104799754, LOC104803901, LOC104817308, LOC104820119, LOC104814426, LOC104821149, LOC104799346, LOC104803569, LOC104811553, LOC104809790, LOC104826536,
LOC104816225, LOC104805761, LOC104817092, LOC104812114, LOC104799841, LOC104819608, LOC104823724, LOC104820484, LOC104801707, LOC104819347, LOC104810546, LOC104813153, LOC104806265, LOC104812426, LOC104805256, LOC104804384, LOC104799032, LOC104824882, LOC104803426, LOC104812481, LOC104809920, LOC104806299, LOC104804757, LOC104827726, LOC104826898,
LOC104801390, LOC104814850, LOC104814352, LOC104812096, LOC104804145, LOC104820453, LOC104825149, LOC104805710, LOC104827455, LOC104809149, LOC104799842, LOC104806346, LOC104801333, LOC104805360, LOC104803715, LOC104820347, LOC104813237, LOC104814874, LOC104820911, LOC104826155, LOC104803156, LOC104812747, LOC104798506, LOC104824363, LOC104801626,
LOC104807246, LOC104818051, LOC104800617, LOC104822373, LOC104807552, LOC104826117, LOC104814189, LOC104810674, LOC104820092, LOC104823242, LOC104817976, LOC104821549, LOC104802525, LOC104819469, LOC104814316, LOC104811798, LOC104825355, LOC104803530, LOC104804858, LOC104810678, LOC104820667, LOC104818866, TRNAV-AAC, LOC104821155, LOC104819346,
LOC104803090, LOC104826586, LOC104821086, LOC104804766, LOC104816492, LOC104799090, LOC104820373, LOC104823521, LOC104811933, LOC104819305, LOC104808374, LOC104824277, LOC104821043, LOC104820029, LOC104825368, LOC104812423, LOC104819002, LOC104813216, LOC104826903, LOC104815634, LOC104812486, LOC104817893, LOC104821706, LOC104823822, LOC104815832,
LOC104809742, LOC104825704, LOC104802118, LOC104804866, LOC104804210, LOC104806858, LOC104805036, LOC104812512, LOC104815651, LOC104822625, LOC104825418, LOC104815909, LOC104823603, LOC104818384, LOC104806055, LOC104803260, LOC104814601, LOC104800644, LOC104822344, LOC104823008, LOC104817160, LOC104812482, LOC104826881, LOC104804558, LOC104803039,
LOC104823130, LOC104814164, LOC104811720, LOC104826790, LOC104824918, LOC104812221, LOC104822771, LOC104817430, LOC104822016, LOC104821690, LOC104808883, LOC104800698, LOC104801373, LOC104821174, LOC104804180, LOC104819138, LOC104821669, LOC104824753, LOC104825327, LOC104814173, LOC104814736, LOC104807387, LOC104821142, LOC104813621, LOC104808645,
LOC104818988, LOC104819487, LOC104818531
